Organism: Singulisphaera acidiphila DSM 18658. Proteins placed by automatic annotation (unreviewed entries).

Sub-pathway: AMP from ADP
Step 1 of 1: adenylate kinase (EC 2.7.4.3). Genes: adk (Sinac_1499, L0D929), adk (Sinac_6372, L0DMH4)
  AMP + ATP = 2 ADP [RHEA:12973]

Sub-pathway: AMP from adenine
Step 1 of 1: adenine phosphoribosyltransferase (EC 2.4.2.7). Genes: apt (Sinac_6448, L0DPC5)
  AMP + diphosphate = 5-phospho-alpha-D-ribose 1-diphosphate + adenine [RHEA:16609]

Pathway: AMP biosynthesis via salvage pathway (purine metabolism) in Singulisphaera acidiphila DSM 18658.
